# Phenylalanine metabolism - Flammeovirga kamogawensis
KEGG pathway fka00360
Organism: Flammeovirga kamogawensis (Prokaryotes > Bacteria > Bacteroidota > Flammeovirga)
Genes are placed on KEGG's reference pathway by orthology. The organism may not use every step.
Class: Metabolism > Amino acid metabolism

Reactions
* (3S)-3-Hydroxyadipyl-CoA => 3-Oxoadipyl-CoA. (3S)-3-Hydroxyadipyl-CoA + NAD+ <=> 3-Oxoadipyl-CoA + NADH + H+ (R06941, EC 1.1.1.157). Catalysed by 3-hydroxybutyryl-CoA dehydrogenase: KM029_01955.
* Phenylpyruvate <=> L-Phenylalanine. L-Phenylalanine + 2-Oxoglutarate <=> Phenylpyruvate + L-Glutamate (R00694, EC 2.6.1.1, 2.6.1.9). Catalysed by aspartate aminotransferase: KM029_10645; histidinol-phosphate aminotransferase: hisC (KM029_06435).
* Phenylpyruvate => 2-Hydroxyphenylacetate. Phenylpyruvate + Oxygen <=> 2-Hydroxyphenylacetate + CO2 (R01372, EC 1.13.11.27). Catalysed by 4-hydroxyphenylpyruvate dioxygenase: hppD (KM029_00990).
* Phenethylamine <=> Phenylacetaldehyde. Phenethylamine + Oxygen + H2O <=> Phenylacetaldehyde + Ammonia + Hydrogen peroxide (R02613, EC 1.4.3.4). Catalysed by monoamine oxidase: KM029_25310.
* L-Phenylalanine => L-Tyrosine. Tetrahydrobiopterin + L-Phenylalanine + Oxygen <=> Dihydrobiopterin + L-Tyrosine + H2O (R01795, EC 1.14.16.1). Catalysed by phenylalanine-4-hydroxylase: phhA (KM029_03325).
